Organism: Bacillus benzoevorans. Proteins placed by automatic annotation (unreviewed entries).

Sub-pathway: CO(2) and NH(3) from urea (urease route)
Step 1 of 1: urease (EC 3.5.1.5). Genes: ureB (HNR53_001011, A0A7X0LUC9), ureA (HNR53_001010, A0A7X0LVB5), ureC (HNR53_001012, A0A7X0LVL6)
  urea + 2 H2O + H(+) = hydrogencarbonate + 2 NH4(+) [RHEA:20557]

Pathway: urea degradation (nitrogen metabolism) in Bacillus benzoevorans.
